# Protein translocation > nucleus > nucleocytoplasmic transport > cargo receptor activities > import karyopherin (IMB5)

Organism: Cardamine hirsuta
Source: MapMan bin assignment (PLAZA 5.0)

Genes assigned to this bin (1):
- CARHR025740

Identifier: 23.5.1.2.6
Parent bin: Protein translocation > nucleus > nucleocytoplasmic transport > cargo receptor activities
